1756987.3 (emmamglass/ProbioticsAndWomensHealth): Ubiquinone and other terpenoid-quinone biosynthesis
Organism: Peptoniphilus vaginalis
7 reactions and 9 genes.
The model file names no subsystems; reactions are grouped by the subsystem or pathway that their identifiers have in BiGG, VMH, KEGG or MetaCyc, so a group may be only a fragment of its pathway.
Gene identifiers with a prefix, such as chd:Calhy_2327, appear to be sequence matches in KEGG and can belong to other species.

1. R08774 (rxn15783_c), EC 2.1.1.201
   S-Adenosyl-L-methionine + 2-Polyprenyl-6-methoxy-1,4-benzoquinone <-> 2-Polyprenyl-3-methyl-6-methoxy-1,4-benzoquinone + S-Adenosyl-homocysteine + H+  (cytosol)
   Genes: chd:Calhy_2327 or bcz:pE33L466_0386 or hali:BV210_09165

2. S-Adenosyl-L-Methione:Demethylmenaquinone Methyltransferase (rxn06831_c), EC 2.1.1.163
   2dmmq7 + S-Adenosyl-L-methionine <-> mql7 + S-Adenosyl-homocysteine + H+  (cytosol)
   Genes: chd:Calhy_2327 or bcz:pE33L466_0386 or hali:BV210_09165

3. S-adenosyl-L-methione:demethylmenaquinol methyltransferase (rxn16584_c), EC 2.1.1.163
   Demethylmenaquinol + S-Adenosyl-L-methionine <-> Menaquinol + S-Adenosyl-homocysteine + H+  (cytosol)
   Genes: chd:Calhy_2327 or bcz:pE33L466_0386 or hali:BV210_09165

4. Nadh:Menaquinone Oxidoreductase (rxn11156_c), EC 1.6.5.2
   NADH + H+ + mql7 <-> NAD + Menaquinol  (cytosol)
   Genes: pact:CA264_10595 or mtp:Mthe_1261

5. rxn03397_c, EC 2.1.1.201
   2-Octaprenyl-6-methoxy-1,4-benzoquinone + S-Adenosyl-L-methionine -> 2-Octaprenyl-3-methyl-6-methoxy-1,4-benzoquinone + S-Adenosyl-homocysteine + H+  (cytosol)
   Genes: chd:Calhy_2327 or bcz:pE33L466_0386 or hali:BV210_09165

6. rxn04674 (rxn04674_c), EC 2.1.1.163
   Demethylphylloquinone + S-Adenosyl-L-methionine -> Vitamin K1 + S-Adenosyl-homocysteine + H+  (cytosol)
   Genes: chd:Calhy_2327 or bcz:pE33L466_0386 or hali:BV210_09165

7. Tyrosine Transaminase (rxn37937_c), EC 2.6.1.1, 2.6.1.5, 2.6.1.57
   L-Tyrosine + 2-Oxoglutarate <-> p-hydroxyphenylpyruvate + L-Glutamate  (cytosol)
   Genes: mdv:C5Q96_00430 or pho:PH0771 or phar:NCTC13077_00461 or phar:NCTC13077_01602

Genes: chd:Calhy_2327, bcz:pE33L466_0386, hali:BV210_09165, mdv:C5Q96_00430, pho:PH0771, phar:NCTC13077_00461, phar:NCTC13077_01602, pact:CA264_10595, mtp:Mthe_1261